# Nonribosomal peptide structures - Pseudocitrobacter corydidari
KEGG pathway psgc01054
Organism: Pseudocitrobacter corydidari (Prokaryotes > Bacteria > Enterobacteria > Pseudocitrobacter)
Derived from the reference map by orthology, which does not show that the pathway is active here.
Class: Metabolism > Metabolism of terpenoids and polyketides

[Genes]
- G163CM_17440: Aspartate racemase [K01779; EC 5.1.1.13]

[Compounds on the reference map, across all species]
L-Serine; Viomycin; Bleomycin B2; Microcystin LR; Gramicidin S; Pristinamycin IA; Mycosubtilin; Tyrocidine; Fengycin; Surfactin; Lichenysin D; Iturin A; Bacillomycin D; Syringomycin; Bacitracin A; Aminomalonyl-[acp]; Colibactin
